Organism: Coffea canephora
Source: MapMan bin assignment (PLAZA 5.0)

Genes assigned to this bin (2):
- Cc02_g21160
- Cc07_g14550

MapMan bin: Coenzyme metabolism > FMN/FAD biosynthesis > bifunctional GTP cyclohydrolase II (RibA) and DHBP synthase (RibB)
Identifier: 7.10.3
Parent bin: Coenzyme metabolism > FMN/FAD biosynthesis
